5-phospho-alpha-D-ribose 1-diphosphate biosynthesis in Mycobacterium parmense

Class: Metabolic intermediate biosynthesis. Proteins placed by automatic annotation (unreviewed entries).

Sub-pathway: 5-phospho-alpha-D-ribose 1-diphosphate from D-ribose 5-phosphate (route I)
Step 1 of 1: ribose-phosphate diphosphokinase (EC 2.7.6.1). Genes: prs (MPRM_55090, A0A7I7Z227)
  D-ribose 5-phosphate + ATP = 5-phospho-alpha-D-ribose 1-diphosphate + AMP + H(+) [RHEA:15609]
